EMBL GEMs Desulfotomaculum ruminis DSM 2154: Fructose and mannose metabolism
Organism: Desulfotomaculum ruminis DSM 2154
3 reactions and 3 genes.
The model file names no subsystems; reactions are grouped by the subsystem or pathway that their identifiers have in BiGG, VMH, KEGG or MetaCyc, so a group may be only a fragment of its pathway.

reaction | equation | compartment | EC | gene rule | PMID
FBA2: D Fructose 1 phosphate D glyceraldehyde 3 phosphate lyase | D-Fructose 1-phosphate ⇌ Dihydroxyacetone phosphate + D-Glyceraldehyde | cytosol | 4.1.2.13 | WP_013843658.1 | -
MAN1PT: Mannose 1 phosphate guanylyltransferase | GTP + H+ + D-Mannose 1-phosphate → GDP-D-mannose + Diphosphate | cytosol | 2.7.7.13 | WP_041275640.1 | -
SBTD_D2: D sorbitol dehydrogenase  D fructose producing | Nicotinamide adenine dinucleotide + D-Sorbitol → D-Fructose + H+ + Nicotinamide adenine dinucleotide - reduced | cytosol | 1.1.1.15 | WP_013843094.1 | -